One subsystem of EMBL GEMs Algoriphagus alkaliphilus DSM 22703, a genome-scale metabolic model of Algoriphagus alkaliphilus DSM 22703: 10 reactions and 10 genes.
The model file names no subsystems; reactions are grouped by the subsystem or pathway that their identifiers have in BiGG, VMH, KEGG or MetaCyc, so a group may be only a fragment of its pathway.

reaction | equation | compartment | EC | gene rule | PMID
Agmatine deaminase | Agmatine + H2O => H+ + Ammonium + N-Carbamoylputrescine | cytosol | 3.5.3.12 | WP_092731558.1 | -
N-carbamoylputrescine amidohydrolase | 2 H+ + 2 H2O + N-Carbamoylputrescine => Bicarbonate + Ammonium + Putrescine | cytosol | - | WP_092731732.1 | -
Allantoinase | Allantoin + H2O => Allantoate + H+ | cytosol | 3.5.2.5 | WP_092729564.1 or WP_092729759.1 or WP_092731328.1 | -
GLYCL 2 | CO2 + 5,10-Methylenetetrahydrofolate + NADH + Ammonium => Glycine + NAD+ + 5,6,7,8-Tetrahydrofolate | cytosol | 2.1.2.10 | WP_092734044.1 | -
Carboxylic acid dissociation | CO2 + H2O <=> Carbonic acid | cytosol | - | WP_092728618.1 or WP_092729351.1 | -
Ferredoxin-nitrate reductase | 2 H+ + Nitrate + 2 Reduced ferredoxin => H2O + Nitrite + 2 Oxidized ferredoxin | cytosol | 1.7.7.2 | WP_092729628.1 | -
Nitric Oxide reductase (cytochrome b) periplasmic | Menaquinol 8 [cytosol] + 2 Nitric oxide [periplasm] => Menaquinone 8 [cytosol] + H2O [periplasm] + Nitrous oxide [periplasm] | several | - | WP_092728480.1 | -
Nitrite Reductase (Ubiquinole-8, periplasm) | 3 Ubiquinol-8 [cytosol] + 2 H+ [periplasm] + Nitrite [periplasm] => 3 Ubiquinone-8 [cytosol] + 2 H2O [periplasm] + Ammonium [periplasm] | several | - | - | -
Nitrite Reductase (Menaquinole-8, periplasm) | 3 Menaquinol 8 [cytosol] + 2 H+ [periplasm] + Nitrite [periplasm] => 3 Menaquinone 8 [cytosol] + 2 H2O [periplasm] + Ammonium [periplasm] | several | - | - | -
Ureidoglycolate hydrolase | 2 H+ + H2O + (-)-Ureidoglycolate => CO2 + Glyoxylate + 2 Ammonium | cytosol | 3.5.3.19 | - | -

Subsystem: Nitrogen metabolism